XMP biosynthesis via salvage pathway in Neobacillus thermocopriae

Class: Purine metabolism. Proteins placed by automatic annotation (unreviewed entries).

Sub-pathway: XMP from xanthine
Step 1 of 1: xanthine phosphoribosyltransferase (EC 2.4.2.22). Genes: xpt (G4Z05_14280, A0A6B3TUL7)
  XMP + diphosphate = xanthine + 5-phospho-alpha-D-ribose 1-diphosphate [RHEA:10800]
